A KEGG organism pathway
Organism: Mycobacterium kokjensenii (Prokaryotes > Bacteria > Actinomycetota > Mycolicibacter)
Projected from a reference pathway through KEGG orthologs, so not all of it need apply to this organism.
Only part of this genome's gene assignments is listed here.

## Reactions
* Glycine <=> L-Serine. 5,10-Methylenetetrahydrofolate + Glycine + H2O <=> Tetrahydrofolate + L-Serine (R00945, EC 2.1.2.1). Catalysed by glycine hydroxymethyltransferase: glyA (MU0083_000977).

Name of this pathway: Cyanoamino acid metabolism - Mycobacterium kokjensenii
KEGG pathway mkk00460
Class: Metabolism > Metabolism of other amino acids
